L-methionine biosynthesis via salvage pathway in Saccharomonospora marina XMU15

Class: Amino-acid biosynthesis. Proteins placed by automatic annotation (unreviewed entries).

Sub-pathway: L-methionine from S-methyl-5-thio-alpha-D-ribose 1-phosphate
Step 1 of 6: S-methyl-5-thioribose-1-phosphate isomerase (EC 5.3.1.23). Genes: mtnA (SacmaDRAFT_1243, H5WYD4)
  5-(methylsulfanyl)-alpha-D-ribose 1-phosphate = 5-(methylsulfanyl)-D-ribulose 1-phosphate [RHEA:19989]
